Lipoprotein biosynthesis (N-acyl transfer) in Mycolicibacterium diernhoferi

Class: Protein modification. Proteins placed by automatic annotation (unreviewed entries).

Member: apolipoprotein N-acyltransferase (EC 2.3.1.269). Genes: lnt (CRI78_13645, A0A2A7NU17)
  N-terminal S-1,2-diacyl-sn-glyceryl-L-cysteinyl-[lipoprotein] + a glycerophospholipid = N-acyl-S-1,2-diacyl-sn-glyceryl-L-cysteinyl-[lipoprotein] + a 2-acyl-sn-glycero-3-phospholipid + H(+) [RHEA:48228]
